Adenosylcobalamin biosynthesis in Kolteria novifilia

Class: Cofactor biosynthesis. Proteins placed by automatic annotation (unreviewed entries).

Sub-pathway: cob(II)yrinate a,c-diamide from sirohydrochlorin (anaerobic route)
Step 10 of 10: cobyrinate a,c-diamide synthase (glutamine-hydrolyzing) (EC 6.3.5.11). Genes: cobB_1 (Pan216_53410, A0A518BBT6)
  cob(II)yrinate + 2 L-glutamine + 2 ATP + 2 H2O = cob(II)yrinate a,c diamide + 2 L-glutamate + 2 ADP + 2 phosphate + 2 H(+) [RHEA:26289]

Sub-pathway: adenosylcobalamin from cob(II)yrinate a,c-diamide
Step 2 of 7: corrinoid adenosyltransferase (EC 2.5.1.17). Genes: Pan216_52190 (A0A518BBI6)
  2 cob(II)yrinate a,c diamide + reduced [electron-transfer flavoprotein] + 2 ATP = 2 adenosylcob(III)yrinate a,c-diamide + 2 triphosphate + oxidized [electron-transfer flavoprotein] + 3 H(+) [RHEA:11528]
  2 cob(II)alamin + reduced [electron-transfer flavoprotein] + 2 ATP = 2 adenosylcob(III)alamin + 2 triphosphate + oxidized [electron-transfer flavoprotein] + 3 H(+) [RHEA:28671]
Step 5 of 7: adenosylcobinamide-phosphate guanylyltransferase (EC 2.7.7.62); adenosylcobinamide kinase (EC 2.7.1.156). Genes: cobP (Pan216_06920, A0A518AYR2)
  adenosylcob(III)inamide phosphate + GTP + H(+) = adenosylcob(III)inamide-GDP + diphosphate [RHEA:22712]
  adenosylcob(III)inamide + GTP = adenosylcob(III)inamide phosphate + GDP + H(+) [RHEA:15765]
  adenosylcob(III)inamide + ATP = adenosylcob(III)inamide phosphate + ADP + H(+) [RHEA:15769]
Step 7 of 7: adenosylcobinamide-GDP ribazoletransferase (EC 2.7.8.26). Genes: cobS (Pan216_06910, A0A518AYQ2)
  alpha-ribazole 5'-phosphate + adenosylcob(III)inamide-GDP = adenosylcob(III)alamin 5'-phosphate + GMP + H(+) [RHEA:23560]
  alpha-ribazole + adenosylcob(III)inamide-GDP = adenosylcob(III)alamin + GMP + H(+) [RHEA:16049]

Not placed at a step:
Other members. Genes: cobL (Pan216_05790, A0A518AYE6), cobD (Pan216_42040, A0A518B8M1), cobQ (Pan216_42070, A0A518B8M3)
